One subsystem of ecModel_batch_curated (Yeast-Species-GEMs, ec_Naumovozyma_castellii_GEM), a genome-scale metabolic model of Naumovozyma castellii: 973 reactions and 40 genes (part 5 of 8).

reaction | equation | compartment | EC | gene rule | PMID
CL (1-18:1, 2-16:1, 3-16:0, 4-16:1) phospholipase (3-position), mitochondrial membrane | H2O + cardiolipin (1-18:1, 2-16:1, 3-16:0, 4-16:1) -> H+ + palmitate + monolysocardiolipin (1-18:1, 2-16:1, 4-16:1) | mitochondrial membrane | 3.5.1.- | G0VF91_NAUCC | -
MLCL (1-18:1, 2-16:1, 4-16:1):PC (1-16:0, 2-16:1) acyltransferase, mitochondrial membrane | monolysocardiolipin (1-18:1, 2-16:1, 4-16:1) + phosphatidylcholine (1-16:0, 2-16:1) -> cardiolipin (1-18:1, 2-16:1, 3-16:1, 4-16:1) + 1-acylglycerophosphocholine (16:0) | mitochondrial membrane | 2.3.1.23 | G0VH57_NAUCC | -
MLCL (2-16:1, 3-16:1, 4-16:1):PC (1-16:0, 2-18:1) acyltransferase, mitochondrial membrane (reversible) | cardiolipin (1-18:1, 2-16:1, 3-16:1, 4-16:1) + 1-acylglycerophosphocholine (16:0) -> monolysocardiolipin (2-16:1, 3-16:1, 4-16:1) + phosphatidylcholine (1-16:0, 2-18:1) | mitochondrial membrane | 2.3.1.23 | G0VH57_NAUCC | -
MLCL (2-16:1, 3-16:1, 4-16:1):PC (1-16:0, 2-18:1) acyltransferase, mitochondrial membrane | monolysocardiolipin (2-16:1, 3-16:1, 4-16:1) + phosphatidylcholine (1-16:0, 2-18:1) -> cardiolipin (1-18:1, 2-16:1, 3-16:1, 4-16:1) + 1-acylglycerophosphocholine (16:0) | mitochondrial membrane | 2.3.1.23 | G0VH57_NAUCC | -
MLCL (2-16:1, 3-16:1, 4-16:1):PC (1-16:1, 2-18:1) acyltransferase, mitochondrial membrane (reversible) | cardiolipin (1-18:1, 2-16:1, 3-16:1, 4-16:1) + 1-acylglycerophosphocholine (16:1) -> monolysocardiolipin (2-16:1, 3-16:1, 4-16:1) + phosphatidylcholine (1-16:1, 2-18:1) | mitochondrial membrane | 2.3.1.23 | G0VH57_NAUCC | -
MLCL (2-16:1, 3-16:1, 4-16:1):PC (1-16:1, 2-18:1) acyltransferase, mitochondrial membrane | monolysocardiolipin (2-16:1, 3-16:1, 4-16:1) + phosphatidylcholine (1-16:1, 2-18:1) -> cardiolipin (1-18:1, 2-16:1, 3-16:1, 4-16:1) + 1-acylglycerophosphocholine (16:1) | mitochondrial membrane | 2.3.1.23 | G0VH57_NAUCC | -
MLCL (2-16:1, 3-16:1, 4-16:1):PC (1-18:0, 2-18:1) acyltransferase, mitochondrial membrane (reversible) | cardiolipin (1-18:1, 2-16:1, 3-16:1, 4-16:1) + 1-acylglycerophosphocholine (18:0) -> monolysocardiolipin (2-16:1, 3-16:1, 4-16:1) + phosphatidylcholine (1-18:0, 2-18:1) | mitochondrial membrane | 2.3.1.23 | G0VH57_NAUCC | -
MLCL (2-16:1, 3-16:1, 4-16:1):PC (1-18:0, 2-18:1) acyltransferase, mitochondrial membrane | monolysocardiolipin (2-16:1, 3-16:1, 4-16:1) + phosphatidylcholine (1-18:0, 2-18:1) -> cardiolipin (1-18:1, 2-16:1, 3-16:1, 4-16:1) + 1-acylglycerophosphocholine (18:0) | mitochondrial membrane | 2.3.1.23 | G0VH57_NAUCC | -
MLCL (2-16:1, 3-16:1, 4-16:1):PC (1-18:1, 2-18:1) acyltransferase, mitochondrial membrane (reversible) | cardiolipin (1-18:1, 2-16:1, 3-16:1, 4-16:1) + 1-acylglycerophosphocholine (18:1) -> monolysocardiolipin (2-16:1, 3-16:1, 4-16:1) + phosphatidylcholine (1-18:1, 2-18:1) | mitochondrial membrane | 2.3.1.23 | G0VH57_NAUCC | -
MLCL (2-16:1, 3-16:1, 4-16:1):PC (1-18:1, 2-18:1) acyltransferase, mitochondrial membrane | monolysocardiolipin (2-16:1, 3-16:1, 4-16:1) + phosphatidylcholine (1-18:1, 2-18:1) -> cardiolipin (1-18:1, 2-16:1, 3-16:1, 4-16:1) + 1-acylglycerophosphocholine (18:1) | mitochondrial membrane | 2.3.1.23 | G0VH57_NAUCC | -
MLCL (1-18:1, 2-16:1, 4-16:1):PC (1-16:0, 2-16:1) acyltransferase, mitochondrial membrane (reversible) | cardiolipin (1-18:1, 2-16:1, 3-16:1, 4-16:1) + 1-acylglycerophosphocholine (16:0) -> monolysocardiolipin (1-18:1, 2-16:1, 4-16:1) + phosphatidylcholine (1-16:0, 2-16:1) | mitochondrial membrane | 2.3.1.23 | G0VH57_NAUCC | -
MLCL (1-18:1, 2-16:1, 4-16:1):PC (1-16:1, 2-16:1) acyltransferase, mitochondrial membrane | monolysocardiolipin (1-18:1, 2-16:1, 4-16:1) + phosphatidylcholine (1-16:1, 2-16:1) -> cardiolipin (1-18:1, 2-16:1, 3-16:1, 4-16:1) + 1-acylglycerophosphocholine (16:1) | mitochondrial membrane | 2.3.1.23 | G0VH57_NAUCC | -
MLCL (1-18:1, 2-16:1, 4-16:1):PC (1-16:1, 2-16:1) acyltransferase, mitochondrial membrane (reversible) | cardiolipin (1-18:1, 2-16:1, 3-16:1, 4-16:1) + 1-acylglycerophosphocholine (16:1) -> monolysocardiolipin (1-18:1, 2-16:1, 4-16:1) + phosphatidylcholine (1-16:1, 2-16:1) | mitochondrial membrane | 2.3.1.23 | G0VH57_NAUCC | -
MLCL (1-18:1, 2-16:1, 4-16:1):PC (1-18:0, 2-16:1) acyltransferase, mitochondrial membrane | monolysocardiolipin (1-18:1, 2-16:1, 4-16:1) + phosphatidylcholine (1-18:0, 2-16:1) -> cardiolipin (1-18:1, 2-16:1, 3-16:1, 4-16:1) + 1-acylglycerophosphocholine (18:0) | mitochondrial membrane | 2.3.1.23 | G0VH57_NAUCC | -
MLCL (1-18:1, 2-16:1, 4-16:1):PC (1-18:0, 2-16:1) acyltransferase, mitochondrial membrane (reversible) | cardiolipin (1-18:1, 2-16:1, 3-16:1, 4-16:1) + 1-acylglycerophosphocholine (18:0) -> monolysocardiolipin (1-18:1, 2-16:1, 4-16:1) + phosphatidylcholine (1-18:0, 2-16:1) | mitochondrial membrane | 2.3.1.23 | G0VH57_NAUCC | -
MLCL (1-18:1, 2-16:1, 4-16:1):PC (1-18:1, 2-16:1) acyltransferase, mitochondrial membrane | monolysocardiolipin (1-18:1, 2-16:1, 4-16:1) + phosphatidylcholine (1-18:1, 2-16:1) -> cardiolipin (1-18:1, 2-16:1, 3-16:1, 4-16:1) + 1-acylglycerophosphocholine (18:1) | mitochondrial membrane | 2.3.1.23 | G0VH57_NAUCC | -
MLCL (1-18:1, 2-16:1, 4-16:1):PC (1-18:1, 2-16:1) acyltransferase, mitochondrial membrane (reversible) | cardiolipin (1-18:1, 2-16:1, 3-16:1, 4-16:1) + 1-acylglycerophosphocholine (18:1) -> monolysocardiolipin (1-18:1, 2-16:1, 4-16:1) + phosphatidylcholine (1-18:1, 2-16:1) | mitochondrial membrane | 2.3.1.23 | G0VH57_NAUCC | -
MLCL (1-18:1, 2-16:1, 4-16:1):PC (1-16:0, 2-18:1) acyltransferase, mitochondrial membrane | monolysocardiolipin (1-18:1, 2-16:1, 4-16:1) + phosphatidylcholine (1-16:0, 2-18:1) -> cardiolipin (1-18:1, 2-16:1, 3-18:1, 4-16:1) + 1-acylglycerophosphocholine (16:0) | mitochondrial membrane | 2.3.1.23 | G0VH57_NAUCC | -
MLCL (2-16:1, 3-18:1, 4-16:1):PC (1-16:0, 2-18:1) acyltransferase, mitochondrial membrane (reversible) | cardiolipin (1-18:1, 2-16:1, 3-18:1, 4-16:1) + 1-acylglycerophosphocholine (16:0) -> monolysocardiolipin (2-16:1, 3-18:1, 4-16:1) + phosphatidylcholine (1-16:0, 2-18:1) | mitochondrial membrane | 2.3.1.23 | G0VH57_NAUCC | -
MLCL (2-16:1, 3-18:1, 4-16:1):PC (1-16:0, 2-18:1) acyltransferase, mitochondrial membrane | monolysocardiolipin (2-16:1, 3-18:1, 4-16:1) + phosphatidylcholine (1-16:0, 2-18:1) -> cardiolipin (1-18:1, 2-16:1, 3-18:1, 4-16:1) + 1-acylglycerophosphocholine (16:0) | mitochondrial membrane | 2.3.1.23 | G0VH57_NAUCC | -
MLCL (2-16:1, 3-18:1, 4-16:1):PC (1-16:1, 2-18:1) acyltransferase, mitochondrial membrane (reversible) | cardiolipin (1-18:1, 2-16:1, 3-18:1, 4-16:1) + 1-acylglycerophosphocholine (16:1) -> monolysocardiolipin (2-16:1, 3-18:1, 4-16:1) + phosphatidylcholine (1-16:1, 2-18:1) | mitochondrial membrane | 2.3.1.23 | G0VH57_NAUCC | -
MLCL (2-16:1, 3-18:1, 4-16:1):PC (1-16:1, 2-18:1) acyltransferase, mitochondrial membrane | monolysocardiolipin (2-16:1, 3-18:1, 4-16:1) + phosphatidylcholine (1-16:1, 2-18:1) -> cardiolipin (1-18:1, 2-16:1, 3-18:1, 4-16:1) + 1-acylglycerophosphocholine (16:1) | mitochondrial membrane | 2.3.1.23 | G0VH57_NAUCC | -
MLCL (2-16:1, 3-18:1, 4-16:1):PC (1-18:0, 2-18:1) acyltransferase, mitochondrial membrane (reversible) | cardiolipin (1-18:1, 2-16:1, 3-18:1, 4-16:1) + 1-acylglycerophosphocholine (18:0) -> monolysocardiolipin (2-16:1, 3-18:1, 4-16:1) + phosphatidylcholine (1-18:0, 2-18:1) | mitochondrial membrane | 2.3.1.23 | G0VH57_NAUCC | -
MLCL (2-16:1, 3-18:1, 4-16:1):PC (1-18:0, 2-18:1) acyltransferase, mitochondrial membrane | monolysocardiolipin (2-16:1, 3-18:1, 4-16:1) + phosphatidylcholine (1-18:0, 2-18:1) -> cardiolipin (1-18:1, 2-16:1, 3-18:1, 4-16:1) + 1-acylglycerophosphocholine (18:0) | mitochondrial membrane | 2.3.1.23 | G0VH57_NAUCC | -
MLCL (2-16:1, 3-18:1, 4-16:1):PC (1-18:1, 2-18:1) acyltransferase, mitochondrial membrane (reversible) | cardiolipin (1-18:1, 2-16:1, 3-18:1, 4-16:1) + 1-acylglycerophosphocholine (18:1) -> monolysocardiolipin (2-16:1, 3-18:1, 4-16:1) + phosphatidylcholine (1-18:1, 2-18:1) | mitochondrial membrane | 2.3.1.23 | G0VH57_NAUCC | -
MLCL (2-16:1, 3-18:1, 4-16:1):PC (1-18:1, 2-18:1) acyltransferase, mitochondrial membrane | monolysocardiolipin (2-16:1, 3-18:1, 4-16:1) + phosphatidylcholine (1-18:1, 2-18:1) -> cardiolipin (1-18:1, 2-16:1, 3-18:1, 4-16:1) + 1-acylglycerophosphocholine (18:1) | mitochondrial membrane | 2.3.1.23 | G0VH57_NAUCC | -
MLCL (1-18:1, 2-16:1, 4-16:1):PC (1-16:0, 2-18:1) acyltransferase, mitochondrial membrane (reversible) | cardiolipin (1-18:1, 2-16:1, 3-18:1, 4-16:1) + 1-acylglycerophosphocholine (16:0) -> monolysocardiolipin (1-18:1, 2-16:1, 4-16:1) + phosphatidylcholine (1-16:0, 2-18:1) | mitochondrial membrane | 2.3.1.23 | G0VH57_NAUCC | -
MLCL (1-18:1, 2-16:1, 4-16:1):PC (1-16:1, 2-18:1) acyltransferase, mitochondrial membrane | monolysocardiolipin (1-18:1, 2-16:1, 4-16:1) + phosphatidylcholine (1-16:1, 2-18:1) -> cardiolipin (1-18:1, 2-16:1, 3-18:1, 4-16:1) + 1-acylglycerophosphocholine (16:1) | mitochondrial membrane | 2.3.1.23 | G0VH57_NAUCC | -
MLCL (1-18:1, 2-16:1, 4-16:1):PC (1-16:1, 2-18:1) acyltransferase, mitochondrial membrane (reversible) | cardiolipin (1-18:1, 2-16:1, 3-18:1, 4-16:1) + 1-acylglycerophosphocholine (16:1) -> monolysocardiolipin (1-18:1, 2-16:1, 4-16:1) + phosphatidylcholine (1-16:1, 2-18:1) | mitochondrial membrane | 2.3.1.23 | G0VH57_NAUCC | -
MLCL (1-18:1, 2-16:1, 4-16:1):PC (1-18:0, 2-18:1) acyltransferase, mitochondrial membrane | monolysocardiolipin (1-18:1, 2-16:1, 4-16:1) + phosphatidylcholine (1-18:0, 2-18:1) -> cardiolipin (1-18:1, 2-16:1, 3-18:1, 4-16:1) + 1-acylglycerophosphocholine (18:0) | mitochondrial membrane | 2.3.1.23 | G0VH57_NAUCC | -
MLCL (1-18:1, 2-16:1, 4-16:1):PC (1-18:0, 2-18:1) acyltransferase, mitochondrial membrane (reversible) | cardiolipin (1-18:1, 2-16:1, 3-18:1, 4-16:1) + 1-acylglycerophosphocholine (18:0) -> monolysocardiolipin (1-18:1, 2-16:1, 4-16:1) + phosphatidylcholine (1-18:0, 2-18:1) | mitochondrial membrane | 2.3.1.23 | G0VH57_NAUCC | -
MLCL (1-18:1, 2-16:1, 4-16:1):PC (1-18:1, 2-18:1) acyltransferase, mitochondrial membrane | monolysocardiolipin (1-18:1, 2-16:1, 4-16:1) + phosphatidylcholine (1-18:1, 2-18:1) -> cardiolipin (1-18:1, 2-16:1, 3-18:1, 4-16:1) + 1-acylglycerophosphocholine (18:1) | mitochondrial membrane | 2.3.1.23 | G0VH57_NAUCC | -
MLCL (1-18:1, 2-16:1, 4-16:1):PC (1-18:1, 2-18:1) acyltransferase, mitochondrial membrane (reversible) | cardiolipin (1-18:1, 2-16:1, 3-18:1, 4-16:1) + 1-acylglycerophosphocholine (18:1) -> monolysocardiolipin (1-18:1, 2-16:1, 4-16:1) + phosphatidylcholine (1-18:1, 2-18:1) | mitochondrial membrane | 2.3.1.23 | G0VH57_NAUCC | -
MLCL (2-16:1, 3-18:0, 4-16:1):PC (1-18:1, 2-18:1) acyltransferase, mitochondrial membrane | monolysocardiolipin (2-16:1, 3-18:0, 4-16:1) + phosphatidylcholine (1-18:1, 2-18:1) -> cardiolipin (1-18:1, 2-16:1, 3-18:0, 4-16:1) + 1-acylglycerophosphocholine (18:1) | mitochondrial membrane | 2.3.1.23 | G0VH57_NAUCC | -
CL (1-18:1, 2-16:1, 3-18:0, 4-16:1) phospholipase (3-position), mitochondrial membrane | H2O + cardiolipin (1-18:1, 2-16:1, 3-18:0, 4-16:1) -> H+ + stearate + monolysocardiolipin (1-18:1, 2-16:1, 4-16:1) | mitochondrial membrane | 3.5.1.- | G0VF91_NAUCC | -
MLCL (2-16:1, 3-18:0, 4-16:1):PC (1-16:0, 2-18:1) acyltransferase, mitochondrial membrane (reversible) | cardiolipin (1-18:1, 2-16:1, 3-18:0, 4-16:1) + 1-acylglycerophosphocholine (16:0) -> monolysocardiolipin (2-16:1, 3-18:0, 4-16:1) + phosphatidylcholine (1-16:0, 2-18:1) | mitochondrial membrane | 2.3.1.23 | G0VH57_NAUCC | -
MLCL (2-16:1, 3-18:0, 4-16:1):PC (1-16:0, 2-16:1) acyltransferase, mitochondrial membrane | monolysocardiolipin (2-16:1, 3-18:0, 4-16:1) + phosphatidylcholine (1-16:0, 2-16:1) -> cardiolipin (1-16:1, 2-16:1, 3-18:0, 4-16:1) + 1-acylglycerophosphocholine (16:0) | mitochondrial membrane | 2.3.1.23 | G0VH57_NAUCC | -
CL (1-16:1, 2-16:1, 3-18:0, 4-16:1) phospholipase (3-position), mitochondrial membrane | H2O + cardiolipin (1-16:1, 2-16:1, 3-18:0, 4-16:1) -> H+ + stearate + monolysocardiolipin (1-16:1, 2-16:1, 4-16:1) | mitochondrial membrane | 3.5.1.- | G0VF91_NAUCC | -
MLCL (2-16:1, 3-18:0, 4-16:1):PC (1-16:0, 2-16:1) acyltransferase, mitochondrial membrane (reversible) | cardiolipin (1-16:1, 2-16:1, 3-18:0, 4-16:1) + 1-acylglycerophosphocholine (16:0) -> monolysocardiolipin (2-16:1, 3-18:0, 4-16:1) + phosphatidylcholine (1-16:0, 2-16:1) | mitochondrial membrane | 2.3.1.23 | G0VH57_NAUCC | -
MLCL (2-16:1, 3-18:0, 4-16:1):PC (1-16:1, 2-16:1) acyltransferase, mitochondrial membrane | monolysocardiolipin (2-16:1, 3-18:0, 4-16:1) + phosphatidylcholine (1-16:1, 2-16:1) -> cardiolipin (1-16:1, 2-16:1, 3-18:0, 4-16:1) + 1-acylglycerophosphocholine (16:1) | mitochondrial membrane | 2.3.1.23 | G0VH57_NAUCC | -
MLCL (2-16:1, 3-18:0, 4-16:1):PC (1-16:1, 2-16:1) acyltransferase, mitochondrial membrane (reversible) | cardiolipin (1-16:1, 2-16:1, 3-18:0, 4-16:1) + 1-acylglycerophosphocholine (16:1) -> monolysocardiolipin (2-16:1, 3-18:0, 4-16:1) + phosphatidylcholine (1-16:1, 2-16:1) | mitochondrial membrane | 2.3.1.23 | G0VH57_NAUCC | -
MLCL (2-16:1, 3-18:0, 4-16:1):PC (1-18:0, 2-16:1) acyltransferase, mitochondrial membrane | monolysocardiolipin (2-16:1, 3-18:0, 4-16:1) + phosphatidylcholine (1-18:0, 2-16:1) -> cardiolipin (1-16:1, 2-16:1, 3-18:0, 4-16:1) + 1-acylglycerophosphocholine (18:0) | mitochondrial membrane | 2.3.1.23 | G0VH57_NAUCC | -
MLCL (2-16:1, 3-18:0, 4-16:1):PC (1-18:0, 2-16:1) acyltransferase, mitochondrial membrane (reversible) | cardiolipin (1-16:1, 2-16:1, 3-18:0, 4-16:1) + 1-acylglycerophosphocholine (18:0) -> monolysocardiolipin (2-16:1, 3-18:0, 4-16:1) + phosphatidylcholine (1-18:0, 2-16:1) | mitochondrial membrane | 2.3.1.23 | G0VH57_NAUCC | -
MLCL (2-16:1, 3-18:0, 4-16:1):PC (1-18:1, 2-16:1) acyltransferase, mitochondrial membrane | monolysocardiolipin (2-16:1, 3-18:0, 4-16:1) + phosphatidylcholine (1-18:1, 2-16:1) -> cardiolipin (1-16:1, 2-16:1, 3-18:0, 4-16:1) + 1-acylglycerophosphocholine (18:1) | mitochondrial membrane | 2.3.1.23 | G0VH57_NAUCC | -
MLCL (2-16:1, 3-18:0, 4-16:1):PC (1-18:1, 2-16:1) acyltransferase, mitochondrial membrane (reversible) | cardiolipin (1-16:1, 2-16:1, 3-18:0, 4-16:1) + 1-acylglycerophosphocholine (18:1) -> monolysocardiolipin (2-16:1, 3-18:0, 4-16:1) + phosphatidylcholine (1-18:1, 2-16:1) | mitochondrial membrane | 2.3.1.23 | G0VH57_NAUCC | -
MLCL (2-16:1, 3-18:0, 4-16:1):PC (1-16:0, 2-18:1) acyltransferase, mitochondrial membrane | monolysocardiolipin (2-16:1, 3-18:0, 4-16:1) + phosphatidylcholine (1-16:0, 2-18:1) -> cardiolipin (1-18:1, 2-16:1, 3-18:0, 4-16:1) + 1-acylglycerophosphocholine (16:0) | mitochondrial membrane | 2.3.1.23 | G0VH57_NAUCC | -
MLCL (2-16:1, 3-18:0, 4-16:1):PC (1-16:1, 2-18:1) acyltransferase, mitochondrial membrane (reversible) | cardiolipin (1-18:1, 2-16:1, 3-18:0, 4-16:1) + 1-acylglycerophosphocholine (16:1) -> monolysocardiolipin (2-16:1, 3-18:0, 4-16:1) + phosphatidylcholine (1-16:1, 2-18:1) | mitochondrial membrane | 2.3.1.23 | G0VH57_NAUCC | -
MLCL (2-16:1, 3-18:0, 4-16:1):PC (1-16:1, 2-18:1) acyltransferase, mitochondrial membrane | monolysocardiolipin (2-16:1, 3-18:0, 4-16:1) + phosphatidylcholine (1-16:1, 2-18:1) -> cardiolipin (1-18:1, 2-16:1, 3-18:0, 4-16:1) + 1-acylglycerophosphocholine (16:1) | mitochondrial membrane | 2.3.1.23 | G0VH57_NAUCC | -
MLCL (2-16:1, 3-18:0, 4-16:1):PC (1-18:0, 2-18:1) acyltransferase, mitochondrial membrane (reversible) | cardiolipin (1-18:1, 2-16:1, 3-18:0, 4-16:1) + 1-acylglycerophosphocholine (18:0) -> monolysocardiolipin (2-16:1, 3-18:0, 4-16:1) + phosphatidylcholine (1-18:0, 2-18:1) | mitochondrial membrane | 2.3.1.23 | G0VH57_NAUCC | -
MLCL (2-16:1, 3-18:0, 4-16:1):PC (1-18:0, 2-18:1) acyltransferase, mitochondrial membrane | monolysocardiolipin (2-16:1, 3-18:0, 4-16:1) + phosphatidylcholine (1-18:0, 2-18:1) -> cardiolipin (1-18:1, 2-16:1, 3-18:0, 4-16:1) + 1-acylglycerophosphocholine (18:0) | mitochondrial membrane | 2.3.1.23 | G0VH57_NAUCC | -
MLCL (2-16:1, 3-18:0, 4-16:1):PC (1-18:1, 2-18:1) acyltransferase, mitochondrial membrane (reversible) | cardiolipin (1-18:1, 2-16:1, 3-18:0, 4-16:1) + 1-acylglycerophosphocholine (18:1) -> monolysocardiolipin (2-16:1, 3-18:0, 4-16:1) + phosphatidylcholine (1-18:1, 2-18:1) | mitochondrial membrane | 2.3.1.23 | G0VH57_NAUCC | -
MLCL (2-16:1, 3-16:0, 4-18:1):PC (1-18:1, 2-18:1) acyltransferase, mitochondrial membrane | monolysocardiolipin (2-16:1, 3-16:0, 4-18:1) + phosphatidylcholine (1-18:1, 2-18:1) -> cardiolipin (1-18:1, 2-16:1, 3-16:0, 4-18:1) + 1-acylglycerophosphocholine (18:1) | mitochondrial membrane | 2.3.1.23 | G0VH57_NAUCC | -
CL (1-18:1, 2-16:1, 3-16:0, 4-18:1) phospholipase (3-position), mitochondrial membrane | H2O + cardiolipin (1-18:1, 2-16:1, 3-16:0, 4-18:1) -> H+ + palmitate + monolysocardiolipin (1-18:1, 2-16:1, 4-18:1) | mitochondrial membrane | 3.5.1.- | G0VF91_NAUCC | -
MLCL (1-18:1, 2-16:1, 4-18:1):PC (1-16:0, 2-16:1) acyltransferase, mitochondrial membrane | monolysocardiolipin (1-18:1, 2-16:1, 4-18:1) + phosphatidylcholine (1-16:0, 2-16:1) -> cardiolipin (1-18:1, 2-16:1, 3-16:1, 4-18:1) + 1-acylglycerophosphocholine (16:0) | mitochondrial membrane | 2.3.1.23 | G0VH57_NAUCC | -
MLCL (2-16:1, 3-16:1, 4-18:1):PC (1-16:0, 2-18:1) acyltransferase, mitochondrial membrane (reversible) | cardiolipin (1-18:1, 2-16:1, 3-16:1, 4-18:1) + 1-acylglycerophosphocholine (16:0) -> monolysocardiolipin (2-16:1, 3-16:1, 4-18:1) + phosphatidylcholine (1-16:0, 2-18:1) | mitochondrial membrane | 2.3.1.23 | G0VH57_NAUCC | -
MLCL (2-16:1, 3-16:1, 4-18:1):PC (1-16:0, 2-16:1) acyltransferase, mitochondrial membrane | monolysocardiolipin (2-16:1, 3-16:1, 4-18:1) + phosphatidylcholine (1-16:0, 2-16:1) -> cardiolipin (1-16:1, 2-16:1, 3-16:1, 4-18:1) + 1-acylglycerophosphocholine (16:0) | mitochondrial membrane | 2.3.1.23 | G0VH57_NAUCC | -
MLCL (2-16:1, 3-16:1, 4-18:1):PC (1-16:0, 2-16:1) acyltransferase, mitochondrial membrane (reversible) | cardiolipin (1-16:1, 2-16:1, 3-16:1, 4-18:1) + 1-acylglycerophosphocholine (16:0) -> monolysocardiolipin (2-16:1, 3-16:1, 4-18:1) + phosphatidylcholine (1-16:0, 2-16:1) | mitochondrial membrane | 2.3.1.23 | G0VH57_NAUCC | -
MLCL (2-16:1, 3-16:1, 4-18:1):PC (1-16:1, 2-16:1) acyltransferase, mitochondrial membrane | monolysocardiolipin (2-16:1, 3-16:1, 4-18:1) + phosphatidylcholine (1-16:1, 2-16:1) -> cardiolipin (1-16:1, 2-16:1, 3-16:1, 4-18:1) + 1-acylglycerophosphocholine (16:1) | mitochondrial membrane | 2.3.1.23 | G0VH57_NAUCC | -
MLCL (2-16:1, 3-16:1, 4-18:1):PC (1-16:1, 2-16:1) acyltransferase, mitochondrial membrane (reversible) | cardiolipin (1-16:1, 2-16:1, 3-16:1, 4-18:1) + 1-acylglycerophosphocholine (16:1) -> monolysocardiolipin (2-16:1, 3-16:1, 4-18:1) + phosphatidylcholine (1-16:1, 2-16:1) | mitochondrial membrane | 2.3.1.23 | G0VH57_NAUCC | -
MLCL (2-16:1, 3-16:1, 4-18:1):PC (1-18:0, 2-16:1) acyltransferase, mitochondrial membrane | monolysocardiolipin (2-16:1, 3-16:1, 4-18:1) + phosphatidylcholine (1-18:0, 2-16:1) -> cardiolipin (1-16:1, 2-16:1, 3-16:1, 4-18:1) + 1-acylglycerophosphocholine (18:0) | mitochondrial membrane | 2.3.1.23 | G0VH57_NAUCC | -
MLCL (2-16:1, 3-16:1, 4-18:1):PC (1-18:0, 2-16:1) acyltransferase, mitochondrial membrane (reversible) | cardiolipin (1-16:1, 2-16:1, 3-16:1, 4-18:1) + 1-acylglycerophosphocholine (18:0) -> monolysocardiolipin (2-16:1, 3-16:1, 4-18:1) + phosphatidylcholine (1-18:0, 2-16:1) | mitochondrial membrane | 2.3.1.23 | G0VH57_NAUCC | -
MLCL (2-16:1, 3-16:1, 4-18:1):PC (1-18:1, 2-16:1) acyltransferase, mitochondrial membrane | monolysocardiolipin (2-16:1, 3-16:1, 4-18:1) + phosphatidylcholine (1-18:1, 2-16:1) -> cardiolipin (1-16:1, 2-16:1, 3-16:1, 4-18:1) + 1-acylglycerophosphocholine (18:1) | mitochondrial membrane | 2.3.1.23 | G0VH57_NAUCC | -
MLCL (2-16:1, 3-16:1, 4-18:1):PC (1-18:1, 2-16:1) acyltransferase, mitochondrial membrane (reversible) | cardiolipin (1-16:1, 2-16:1, 3-16:1, 4-18:1) + 1-acylglycerophosphocholine (18:1) -> monolysocardiolipin (2-16:1, 3-16:1, 4-18:1) + phosphatidylcholine (1-18:1, 2-16:1) | mitochondrial membrane | 2.3.1.23 | G0VH57_NAUCC | -
MLCL (2-16:1, 3-16:1, 4-18:1):PC (1-16:0, 2-18:1) acyltransferase, mitochondrial membrane | monolysocardiolipin (2-16:1, 3-16:1, 4-18:1) + phosphatidylcholine (1-16:0, 2-18:1) -> cardiolipin (1-18:1, 2-16:1, 3-16:1, 4-18:1) + 1-acylglycerophosphocholine (16:0) | mitochondrial membrane | 2.3.1.23 | G0VH57_NAUCC | -
MLCL (2-16:1, 3-16:1, 4-18:1):PC (1-16:1, 2-18:1) acyltransferase, mitochondrial membrane (reversible) | cardiolipin (1-18:1, 2-16:1, 3-16:1, 4-18:1) + 1-acylglycerophosphocholine (16:1) -> monolysocardiolipin (2-16:1, 3-16:1, 4-18:1) + phosphatidylcholine (1-16:1, 2-18:1) | mitochondrial membrane | 2.3.1.23 | G0VH57_NAUCC | -
MLCL (2-16:1, 3-16:1, 4-18:1):PC (1-16:1, 2-18:1) acyltransferase, mitochondrial membrane | monolysocardiolipin (2-16:1, 3-16:1, 4-18:1) + phosphatidylcholine (1-16:1, 2-18:1) -> cardiolipin (1-18:1, 2-16:1, 3-16:1, 4-18:1) + 1-acylglycerophosphocholine (16:1) | mitochondrial membrane | 2.3.1.23 | G0VH57_NAUCC | -
MLCL (2-16:1, 3-16:1, 4-18:1):PC (1-18:0, 2-18:1) acyltransferase, mitochondrial membrane (reversible) | cardiolipin (1-18:1, 2-16:1, 3-16:1, 4-18:1) + 1-acylglycerophosphocholine (18:0) -> monolysocardiolipin (2-16:1, 3-16:1, 4-18:1) + phosphatidylcholine (1-18:0, 2-18:1) | mitochondrial membrane | 2.3.1.23 | G0VH57_NAUCC | -
MLCL (2-16:1, 3-16:1, 4-18:1):PC (1-18:0, 2-18:1) acyltransferase, mitochondrial membrane | monolysocardiolipin (2-16:1, 3-16:1, 4-18:1) + phosphatidylcholine (1-18:0, 2-18:1) -> cardiolipin (1-18:1, 2-16:1, 3-16:1, 4-18:1) + 1-acylglycerophosphocholine (18:0) | mitochondrial membrane | 2.3.1.23 | G0VH57_NAUCC | -
MLCL (2-16:1, 3-16:1, 4-18:1):PC (1-18:1, 2-18:1) acyltransferase, mitochondrial membrane (reversible) | cardiolipin (1-18:1, 2-16:1, 3-16:1, 4-18:1) + 1-acylglycerophosphocholine (18:1) -> monolysocardiolipin (2-16:1, 3-16:1, 4-18:1) + phosphatidylcholine (1-18:1, 2-18:1) | mitochondrial membrane | 2.3.1.23 | G0VH57_NAUCC | -
MLCL (2-16:1, 3-16:1, 4-18:1):PC (1-18:1, 2-18:1) acyltransferase, mitochondrial membrane | monolysocardiolipin (2-16:1, 3-16:1, 4-18:1) + phosphatidylcholine (1-18:1, 2-18:1) -> cardiolipin (1-18:1, 2-16:1, 3-16:1, 4-18:1) + 1-acylglycerophosphocholine (18:1) | mitochondrial membrane | 2.3.1.23 | G0VH57_NAUCC | -
MLCL (1-18:1, 2-16:1, 4-18:1):PC (1-16:0, 2-16:1) acyltransferase, mitochondrial membrane (reversible) | cardiolipin (1-18:1, 2-16:1, 3-16:1, 4-18:1) + 1-acylglycerophosphocholine (16:0) -> monolysocardiolipin (1-18:1, 2-16:1, 4-18:1) + phosphatidylcholine (1-16:0, 2-16:1) | mitochondrial membrane | 2.3.1.23 | G0VH57_NAUCC | -
MLCL (1-18:1, 2-16:1, 4-18:1):PC (1-16:1, 2-16:1) acyltransferase, mitochondrial membrane | monolysocardiolipin (1-18:1, 2-16:1, 4-18:1) + phosphatidylcholine (1-16:1, 2-16:1) -> cardiolipin (1-18:1, 2-16:1, 3-16:1, 4-18:1) + 1-acylglycerophosphocholine (16:1) | mitochondrial membrane | 2.3.1.23 | G0VH57_NAUCC | -
MLCL (1-18:1, 2-16:1, 4-18:1):PC (1-16:1, 2-16:1) acyltransferase, mitochondrial membrane (reversible) | cardiolipin (1-18:1, 2-16:1, 3-16:1, 4-18:1) + 1-acylglycerophosphocholine (16:1) -> monolysocardiolipin (1-18:1, 2-16:1, 4-18:1) + phosphatidylcholine (1-16:1, 2-16:1) | mitochondrial membrane | 2.3.1.23 | G0VH57_NAUCC | -
MLCL (1-18:1, 2-16:1, 4-18:1):PC (1-18:0, 2-16:1) acyltransferase, mitochondrial membrane | monolysocardiolipin (1-18:1, 2-16:1, 4-18:1) + phosphatidylcholine (1-18:0, 2-16:1) -> cardiolipin (1-18:1, 2-16:1, 3-16:1, 4-18:1) + 1-acylglycerophosphocholine (18:0) | mitochondrial membrane | 2.3.1.23 | G0VH57_NAUCC | -
MLCL (1-18:1, 2-16:1, 4-18:1):PC (1-18:0, 2-16:1) acyltransferase, mitochondrial membrane (reversible) | cardiolipin (1-18:1, 2-16:1, 3-16:1, 4-18:1) + 1-acylglycerophosphocholine (18:0) -> monolysocardiolipin (1-18:1, 2-16:1, 4-18:1) + phosphatidylcholine (1-18:0, 2-16:1) | mitochondrial membrane | 2.3.1.23 | G0VH57_NAUCC | -
MLCL (1-18:1, 2-16:1, 4-18:1):PC (1-18:1, 2-16:1) acyltransferase, mitochondrial membrane | monolysocardiolipin (1-18:1, 2-16:1, 4-18:1) + phosphatidylcholine (1-18:1, 2-16:1) -> cardiolipin (1-18:1, 2-16:1, 3-16:1, 4-18:1) + 1-acylglycerophosphocholine (18:1) | mitochondrial membrane | 2.3.1.23 | G0VH57_NAUCC | -
MLCL (1-18:1, 2-16:1, 4-18:1):PC (1-18:1, 2-16:1) acyltransferase, mitochondrial membrane (reversible) | cardiolipin (1-18:1, 2-16:1, 3-16:1, 4-18:1) + 1-acylglycerophosphocholine (18:1) -> monolysocardiolipin (1-18:1, 2-16:1, 4-18:1) + phosphatidylcholine (1-18:1, 2-16:1) | mitochondrial membrane | 2.3.1.23 | G0VH57_NAUCC | -
MLCL (1-18:1, 2-16:1, 4-18:1):PC (1-16:0, 2-18:1) acyltransferase, mitochondrial membrane | monolysocardiolipin (1-18:1, 2-16:1, 4-18:1) + phosphatidylcholine (1-16:0, 2-18:1) -> 1-acylglycerophosphocholine (16:0) + cardiolipin (1-18:1, 2-16:1, 3-18:1, 4-18:1) | mitochondrial membrane | 2.3.1.23 | G0VH57_NAUCC | -
MLCL (2-16:1, 3-16:0, 4-16:1):PC (1-16:0, 2-16:1) acyltransferase, mitochondrial membrane (reversible) | cardiolipin (1-16:1, 2-16:1, 3-16:0, 4-16:1) + 1-acylglycerophosphocholine (16:0) -> monolysocardiolipin (2-16:1, 3-16:0, 4-16:1) + phosphatidylcholine (1-16:0, 2-16:1) | mitochondrial membrane | 2.3.1.23 | G0VH57_NAUCC | -
MLCL (2-16:1, 3-16:0, 4-16:1):PC (1-16:1, 2-16:1) acyltransferase, mitochondrial membrane | monolysocardiolipin (2-16:1, 3-16:0, 4-16:1) + phosphatidylcholine (1-16:1, 2-16:1) -> cardiolipin (1-16:1, 2-16:1, 3-16:0, 4-16:1) + 1-acylglycerophosphocholine (16:1) | mitochondrial membrane | 2.3.1.23 | G0VH57_NAUCC | -
MLCL (2-16:1, 3-16:0, 4-16:1):PC (1-16:1, 2-16:1) acyltransferase, mitochondrial membrane (reversible) | cardiolipin (1-16:1, 2-16:1, 3-16:0, 4-16:1) + 1-acylglycerophosphocholine (16:1) -> monolysocardiolipin (2-16:1, 3-16:0, 4-16:1) + phosphatidylcholine (1-16:1, 2-16:1) | mitochondrial membrane | 2.3.1.23 | G0VH57_NAUCC | -
MLCL (2-16:1, 3-16:0, 4-16:1):PC (1-18:0, 2-16:1) acyltransferase, mitochondrial membrane | monolysocardiolipin (2-16:1, 3-16:0, 4-16:1) + phosphatidylcholine (1-18:0, 2-16:1) -> cardiolipin (1-16:1, 2-16:1, 3-16:0, 4-16:1) + 1-acylglycerophosphocholine (18:0) | mitochondrial membrane | 2.3.1.23 | G0VH57_NAUCC | -
MLCL (2-16:1, 3-16:0, 4-16:1):PC (1-18:0, 2-16:1) acyltransferase, mitochondrial membrane (reversible) | cardiolipin (1-16:1, 2-16:1, 3-16:0, 4-16:1) + 1-acylglycerophosphocholine (18:0) -> monolysocardiolipin (2-16:1, 3-16:0, 4-16:1) + phosphatidylcholine (1-18:0, 2-16:1) | mitochondrial membrane | 2.3.1.23 | G0VH57_NAUCC | -
MLCL (2-16:1, 3-16:0, 4-16:1):PC (1-18:1, 2-16:1) acyltransferase, mitochondrial membrane | monolysocardiolipin (2-16:1, 3-16:0, 4-16:1) + phosphatidylcholine (1-18:1, 2-16:1) -> cardiolipin (1-16:1, 2-16:1, 3-16:0, 4-16:1) + 1-acylglycerophosphocholine (18:1) | mitochondrial membrane | 2.3.1.23 | G0VH57_NAUCC | -
MLCL (2-16:1, 3-16:0, 4-16:1):PC (1-18:1, 2-16:1) acyltransferase, mitochondrial membrane (reversible) | cardiolipin (1-16:1, 2-16:1, 3-16:0, 4-16:1) + 1-acylglycerophosphocholine (18:1) -> monolysocardiolipin (2-16:1, 3-16:0, 4-16:1) + phosphatidylcholine (1-18:1, 2-16:1) | mitochondrial membrane | 2.3.1.23 | G0VH57_NAUCC | -
MLCL (2-16:1, 3-16:0, 4-16:1):PC (1-16:0, 2-18:1) acyltransferase, mitochondrial membrane | monolysocardiolipin (2-16:1, 3-16:0, 4-16:1) + phosphatidylcholine (1-16:0, 2-18:1) -> cardiolipin (1-18:1, 2-16:1, 3-16:0, 4-16:1) + 1-acylglycerophosphocholine (16:0) | mitochondrial membrane | 2.3.1.23 | G0VH57_NAUCC | -
MLCL (2-16:1, 3-16:0, 4-16:1):PC (1-16:0, 2-18:1) acyltransferase, mitochondrial membrane (reversible) | cardiolipin (1-18:1, 2-16:1, 3-16:0, 4-16:1) + 1-acylglycerophosphocholine (16:0) -> monolysocardiolipin (2-16:1, 3-16:0, 4-16:1) + phosphatidylcholine (1-16:0, 2-18:1) | mitochondrial membrane | 2.3.1.23 | G0VH57_NAUCC | -
MLCL (2-16:1, 3-16:0, 4-16:1):PC (1-16:1, 2-18:1) acyltransferase, mitochondrial membrane | monolysocardiolipin (2-16:1, 3-16:0, 4-16:1) + phosphatidylcholine (1-16:1, 2-18:1) -> cardiolipin (1-18:1, 2-16:1, 3-16:0, 4-16:1) + 1-acylglycerophosphocholine (16:1) | mitochondrial membrane | 2.3.1.23 | G0VH57_NAUCC | -
MLCL (2-16:1, 3-16:0, 4-16:1):PC (1-16:1, 2-18:1) acyltransferase, mitochondrial membrane (reversible) | cardiolipin (1-18:1, 2-16:1, 3-16:0, 4-16:1) + 1-acylglycerophosphocholine (16:1) -> monolysocardiolipin (2-16:1, 3-16:0, 4-16:1) + phosphatidylcholine (1-16:1, 2-18:1) | mitochondrial membrane | 2.3.1.23 | G0VH57_NAUCC | -
MLCL (2-16:1, 3-16:0, 4-16:1):PC (1-18:0, 2-18:1) acyltransferase, mitochondrial membrane | monolysocardiolipin (2-16:1, 3-16:0, 4-16:1) + phosphatidylcholine (1-18:0, 2-18:1) -> cardiolipin (1-18:1, 2-16:1, 3-16:0, 4-16:1) + 1-acylglycerophosphocholine (18:0) | mitochondrial membrane | 2.3.1.23 | G0VH57_NAUCC | -
MLCL (2-16:1, 3-16:0, 4-16:1):PC (1-18:0, 2-18:1) acyltransferase, mitochondrial membrane (reversible) | cardiolipin (1-18:1, 2-16:1, 3-16:0, 4-16:1) + 1-acylglycerophosphocholine (18:0) -> monolysocardiolipin (2-16:1, 3-16:0, 4-16:1) + phosphatidylcholine (1-18:0, 2-18:1) | mitochondrial membrane | 2.3.1.23 | G0VH57_NAUCC | -
MLCL (2-16:1, 3-16:0, 4-18:1):PC (1-18:0, 2-18:1) acyltransferase, mitochondrial membrane | monolysocardiolipin (2-16:1, 3-16:0, 4-18:1) + phosphatidylcholine (1-18:0, 2-18:1) -> cardiolipin (1-18:1, 2-16:1, 3-16:0, 4-18:1) + 1-acylglycerophosphocholine (18:0) | mitochondrial membrane | 2.3.1.23 | G0VH57_NAUCC | -
MLCL (2-16:1, 3-16:0, 4-18:1):PC (1-16:0, 2-18:1) acyltransferase, mitochondrial membrane (reversible) | cardiolipin (1-18:1, 2-16:1, 3-16:0, 4-18:1) + 1-acylglycerophosphocholine (16:0) -> monolysocardiolipin (2-16:1, 3-16:0, 4-18:1) + phosphatidylcholine (1-16:0, 2-18:1) | mitochondrial membrane | 2.3.1.23 | G0VH57_NAUCC | -
MLCL (2-16:1, 3-16:0, 4-18:1):PC (1-16:0, 2-16:1) acyltransferase, mitochondrial membrane | monolysocardiolipin (2-16:1, 3-16:0, 4-18:1) + phosphatidylcholine (1-16:0, 2-16:1) -> cardiolipin (1-16:1, 2-16:1, 3-16:0, 4-18:1) + 1-acylglycerophosphocholine (16:0) | mitochondrial membrane | 2.3.1.23 | G0VH57_NAUCC | -
CL (1-16:1, 2-16:1, 3-16:0, 4-18:1) phospholipase (3-position), mitochondrial membrane | H2O + cardiolipin (1-16:1, 2-16:1, 3-16:0, 4-18:1) -> H+ + palmitate + monolysocardiolipin (1-16:1, 2-16:1, 4-18:1) | mitochondrial membrane | 3.5.1.- | G0VF91_NAUCC | -
MLCL (1-16:1, 2-16:1, 4-18:1):PC (1-16:0, 2-16:1) acyltransferase, mitochondrial membrane | monolysocardiolipin (1-16:1, 2-16:1, 4-18:1) + phosphatidylcholine (1-16:0, 2-16:1) -> cardiolipin (1-16:1, 2-16:1, 3-16:1, 4-18:1) + 1-acylglycerophosphocholine (16:0) | mitochondrial membrane | 2.3.1.23 | G0VH57_NAUCC | -
MLCL (1-16:1, 2-16:1, 4-18:1):PC (1-16:0, 2-16:1) acyltransferase, mitochondrial membrane (reversible) | cardiolipin (1-16:1, 2-16:1, 3-16:1, 4-18:1) + 1-acylglycerophosphocholine (16:0) -> monolysocardiolipin (1-16:1, 2-16:1, 4-18:1) + phosphatidylcholine (1-16:0, 2-16:1) | mitochondrial membrane | 2.3.1.23 | G0VH57_NAUCC | -
MLCL (1-16:1, 2-16:1, 4-18:1):PC (1-16:1, 2-16:1) acyltransferase, mitochondrial membrane | monolysocardiolipin (1-16:1, 2-16:1, 4-18:1) + phosphatidylcholine (1-16:1, 2-16:1) -> cardiolipin (1-16:1, 2-16:1, 3-16:1, 4-18:1) + 1-acylglycerophosphocholine (16:1) | mitochondrial membrane | 2.3.1.23 | G0VH57_NAUCC | -
MLCL (1-16:1, 2-16:1, 4-18:1):PC (1-16:1, 2-16:1) acyltransferase, mitochondrial membrane (reversible) | cardiolipin (1-16:1, 2-16:1, 3-16:1, 4-18:1) + 1-acylglycerophosphocholine (16:1) -> monolysocardiolipin (1-16:1, 2-16:1, 4-18:1) + phosphatidylcholine (1-16:1, 2-16:1) | mitochondrial membrane | 2.3.1.23 | G0VH57_NAUCC | -
MLCL (1-16:1, 2-16:1, 4-18:1):PC (1-18:0, 2-16:1) acyltransferase, mitochondrial membrane | monolysocardiolipin (1-16:1, 2-16:1, 4-18:1) + phosphatidylcholine (1-18:0, 2-16:1) -> cardiolipin (1-16:1, 2-16:1, 3-16:1, 4-18:1) + 1-acylglycerophosphocholine (18:0) | mitochondrial membrane | 2.3.1.23 | G0VH57_NAUCC | -
MLCL (1-16:1, 2-16:1, 4-18:1):PC (1-18:0, 2-16:1) acyltransferase, mitochondrial membrane (reversible) | cardiolipin (1-16:1, 2-16:1, 3-16:1, 4-18:1) + 1-acylglycerophosphocholine (18:0) -> monolysocardiolipin (1-16:1, 2-16:1, 4-18:1) + phosphatidylcholine (1-18:0, 2-16:1) | mitochondrial membrane | 2.3.1.23 | G0VH57_NAUCC | -
MLCL (1-16:1, 2-16:1, 4-18:1):PC (1-18:1, 2-16:1) acyltransferase, mitochondrial membrane | monolysocardiolipin (1-16:1, 2-16:1, 4-18:1) + phosphatidylcholine (1-18:1, 2-16:1) -> cardiolipin (1-16:1, 2-16:1, 3-16:1, 4-18:1) + 1-acylglycerophosphocholine (18:1) | mitochondrial membrane | 2.3.1.23 | G0VH57_NAUCC | -
MLCL (1-16:1, 2-16:1, 4-18:1):PC (1-18:1, 2-16:1) acyltransferase, mitochondrial membrane (reversible) | cardiolipin (1-16:1, 2-16:1, 3-16:1, 4-18:1) + 1-acylglycerophosphocholine (18:1) -> monolysocardiolipin (1-16:1, 2-16:1, 4-18:1) + phosphatidylcholine (1-18:1, 2-16:1) | mitochondrial membrane | 2.3.1.23 | G0VH57_NAUCC | -
MLCL (1-16:1, 2-16:1, 4-18:1):PC (1-16:0, 2-18:1) acyltransferase, mitochondrial membrane | monolysocardiolipin (1-16:1, 2-16:1, 4-18:1) + phosphatidylcholine (1-16:0, 2-18:1) -> 1-acylglycerophosphocholine (16:0) + cardiolipin (1-16:1, 2-16:1, 3-18:1, 4-18:1) | mitochondrial membrane | 2.3.1.23 | G0VH57_NAUCC | -
MLCL (2-16:1, 3-16:0, 4-18:1):PC (1-16:0, 2-16:1) acyltransferase, mitochondrial membrane (reversible) | cardiolipin (1-16:1, 2-16:1, 3-16:0, 4-18:1) + 1-acylglycerophosphocholine (16:0) -> monolysocardiolipin (2-16:1, 3-16:0, 4-18:1) + phosphatidylcholine (1-16:0, 2-16:1) | mitochondrial membrane | 2.3.1.23 | G0VH57_NAUCC | -
MLCL (2-16:1, 3-16:0, 4-18:1):PC (1-16:1, 2-16:1) acyltransferase, mitochondrial membrane | monolysocardiolipin (2-16:1, 3-16:0, 4-18:1) + phosphatidylcholine (1-16:1, 2-16:1) -> cardiolipin (1-16:1, 2-16:1, 3-16:0, 4-18:1) + 1-acylglycerophosphocholine (16:1) | mitochondrial membrane | 2.3.1.23 | G0VH57_NAUCC | -
MLCL (2-16:1, 3-16:0, 4-18:1):PC (1-16:1, 2-16:1) acyltransferase, mitochondrial membrane (reversible) | cardiolipin (1-16:1, 2-16:1, 3-16:0, 4-18:1) + 1-acylglycerophosphocholine (16:1) -> monolysocardiolipin (2-16:1, 3-16:0, 4-18:1) + phosphatidylcholine (1-16:1, 2-16:1) | mitochondrial membrane | 2.3.1.23 | G0VH57_NAUCC | -
MLCL (2-16:1, 3-16:0, 4-18:1):PC (1-18:0, 2-16:1) acyltransferase, mitochondrial membrane | monolysocardiolipin (2-16:1, 3-16:0, 4-18:1) + phosphatidylcholine (1-18:0, 2-16:1) -> cardiolipin (1-16:1, 2-16:1, 3-16:0, 4-18:1) + 1-acylglycerophosphocholine (18:0) | mitochondrial membrane | 2.3.1.23 | G0VH57_NAUCC | -
MLCL (2-16:1, 3-16:0, 4-18:1):PC (1-18:0, 2-16:1) acyltransferase, mitochondrial membrane (reversible) | cardiolipin (1-16:1, 2-16:1, 3-16:0, 4-18:1) + 1-acylglycerophosphocholine (18:0) -> monolysocardiolipin (2-16:1, 3-16:0, 4-18:1) + phosphatidylcholine (1-18:0, 2-16:1) | mitochondrial membrane | 2.3.1.23 | G0VH57_NAUCC | -
MLCL (2-16:1, 3-16:0, 4-18:1):PC (1-18:1, 2-16:1) acyltransferase, mitochondrial membrane | monolysocardiolipin (2-16:1, 3-16:0, 4-18:1) + phosphatidylcholine (1-18:1, 2-16:1) -> cardiolipin (1-16:1, 2-16:1, 3-16:0, 4-18:1) + 1-acylglycerophosphocholine (18:1) | mitochondrial membrane | 2.3.1.23 | G0VH57_NAUCC | -
MLCL (2-16:1, 3-16:0, 4-18:1):PC (1-18:1, 2-16:1) acyltransferase, mitochondrial membrane (reversible) | cardiolipin (1-16:1, 2-16:1, 3-16:0, 4-18:1) + 1-acylglycerophosphocholine (18:1) -> monolysocardiolipin (2-16:1, 3-16:0, 4-18:1) + phosphatidylcholine (1-18:1, 2-16:1) | mitochondrial membrane | 2.3.1.23 | G0VH57_NAUCC | -

Subsystem: Glycerophospholipid metabolism